Chromatin organisation > nucleosome remodeling > CHD chromatin remodeling activities > CHD3-type chromatin remodeling factor (PKL/PKR)
Trifolium pratense, MapMan bin assignment (PLAZA 5.0)

Identifier: 12.4.7.2
Parent bin: Chromatin organisation > nucleosome remodeling > CHD chromatin remodeling activities

Genes assigned to this bin (2):
- TPR.G2937
- TPR.G3131
